Organism: Hydrocarboniclastica marina. Proteins placed by automatic annotation (unreviewed entries).

Member: pyrroloquinoline-quinone synthase (EC 1.3.3.11). Genes: pqqC (soil367_00330, A0A4P7XCP7)
  6-(2-amino-2-carboxyethyl)-7,8-dioxo-1,2,3,4,7,8-hexahydroquinoline-2,4-dicarboxylate + 3 O2 = pyrroloquinoline quinone + 2 H2O2 + 2 H2O + H(+) [RHEA:10692]
Member: PqqA peptide cyclase (EC 1.21.98.4). Genes: pqqE (soil367_00320, A0A4P7XDS5)
  [PQQ precursor protein] + S-adenosyl-L-methionine = E-Y cross-linked-[PQQ precursor protein] + 5'-deoxyadenosine + L-methionine + H(+) [RHEA:56836]
Other members. Genes: pqqD (soil367_00325, A0A4P7XD54), pqqB (soil367_00335, A0A4P7XFL9), pqqA (soil367_00340, A0A4P7XKI5)

Pathway: pyrroloquinoline quinone biosynthesis (cofactor biosynthesis) in Hydrocarboniclastica marina.
